# Chromatin organisation > post-translational histone modification > histone arginine methylation

Organism: Oryza sativa ssp. indica
Source: MapMan bin assignment (PLAZA 5.0)

Chromatin organisation > post-translational histone modification > histone arginine methylation > histone methylase (PRMT1) (1):
- OsR498G0917242800.01

Chromatin organisation > post-translational histone modification > histone arginine methylation > histone methylase (PRMT4) (1):
OsR498G0714934900.01

Chromatin organisation > post-translational histone modification > histone arginine methylation > TDRD3-TOP3B methyl-arginine reader complex (1):
- OsR498G0917754700.01

Identifier: 12.3.4
Parent bin: Chromatin organisation > post-translational histone modification
Child terms with annotated genes: Chromatin organisation > post-translational histone modification > histone arginine methylation > histone methylase (PRMT1) (1); Chromatin organisation > post-translational histone modification > histone arginine methylation > histone methylase (PRMT4) (1); Chromatin organisation > post-translational histone modification > histone arginine methylation > TDRD3-TOP3B methyl-arginine reader complex (1)
